Organism: Anaerotignum propionicum DSM 1682 X2, genome GCF_001561955.1 (Clostridia); 8 of 16 orthologous groups of one pathway present.

- RpoA, DNA-directed RNA polymerase, alpha subunit/40 kD subunit (COG0202): CPRO_RS02780 (WP_066047638.1, 319 aa)
- RpoB, DNA-directed RNA polymerase, beta subunit/140 kD subunit (COG0085): CPRO_RS12660 (WP_066052519.1, 1290 aa)
- RpoC, DNA-directed RNA polymerase, beta' subunit/160 kD subunit (COG0086): CPRO_RS12655 (WP_066052516.1, 1213 aa)
- RpoD, DNA-directed RNA polymerase, sigma subunit (sigma70/sigma32) (COG0568): CPRO_RS00685 (WP_066046721.1, 357 aa)
- RpoE, DNA-directed RNA polymerase specialized sigma subunit, sigma24 family (COG1595): CPRO_RS02970 (WP_066047713.1, 213 aa), CPRO_RS03185 (WP_066047789.1, 168 aa), CPRO_RS07105 (WP_066049647.1, 195 aa), CPRO_RS08990 (WP_066050644.1, 136 aa), CPRO_RS09270 (WP_066050804.1, 149 aa), CPRO_RS10910 (WP_082754342.1, 234 aa), CPRO_RS15320 (WP_159430687.1, 199 aa)
- RpoN, DNA-directed RNA polymerase specialized sigma subunit, sigma54 homolog (COG1508): CPRO_RS00555 (WP_066046673.1, 453 aa)
- RpoZ, DNA-directed RNA polymerase, subunit K/omega (COG1758): CPRO_RS11150 (WP_066051749.1, 97 aa)
- FliA, DNA-directed RNA polymerase specialized sigma subunit (COG1191): CPRO_RS03740 (WP_066047988.1, 161 aa), CPRO_RS13825 (WP_236782356.1, 253 aa)
Not found in this genome: RpoE (COG3343), RpoEps (COG5503), RpoF (COG1460), RPB5 (COG2012), RPB7 (COG1095), RPB9 (COG1594), RPB11 (COG1761), RPC10 (COG1996)

Pathway or system: RNA polymerase.
